mRNA, protein, and metabolite inducation pathway by cyclosporin A
Organism: Rattus norvegicus. WikiPathways WP3953.
This pathway was inferred from Homo sapiens pathway WP3953.gpml (WP3953_r106206) with a 92.0% conversion rate.
Classified as: xenobiotic metabolic pathway

Exposure to cyclosporin A triggers a cascade of changes in expression and abundance of various mRNAs, proteins, and metabolites, which can be measured experimentally.

How the pathway is wired:
- Keap1 -> Keap1
- Keap1 -| Nfe2l2
- Nfe2l2 -> Atf4
- Nfe2l2 -> glutathione reductase RNA
- Nfe2l2 -> glutamate cysteine ligase catalytic subunit RNA
- Nfe2l2 -> glutamate cysteine ligase modifier subunit RNA
- Atf4 -> ATF4
- ATF4 -> Slc3a2
- ATF4 -> Slc7a5
- ATF4 -> Slc1a5
- Slc3a2 -> Slc3a2
- Slc7a5 -> Slc7a5
- Slc1a5 -> Slc1a5
- Slc1a5 -> L-Isoleucine
- Slc1a5 -> L-leucine
- Slc1a5 -> L-tyrosine
- Slc1a5 -> L-Valine
- Slc1a5 -> L-tryptophan
- Slc1a5 -> L-threonine
- Slc1a5 -> L-alanine
- Slc1a5 -> L-glutamine
- Slc1a5 -> L-asparagine
- glutamate cysteine ligase catalytic subunit RNA -> glutamate cysteine ligase modifier subunit RNA
- glutamate cysteine ligase modifier subunit RNA -> glutamate cysteine ligase modifier subunit RNA
- ROS -> Keap1
- Slc7a11 -> Slc7a11
- (Slc3a2, Slc7a11) -> cysteine
- cysteine -> L-cysteine
- L-cysteine -> glutamate cysteine ligase modifier subunit RNA
- (Slc3a2, Slc7a5) -> L-Isoleucine
- (Slc3a2, Slc7a5) -> L-leucine
- (Slc3a2, Slc7a5) -> L-tyrosine
- (Slc3a2, Slc7a5) -> L-Valine
- (Slc3a2, Slc7a5) -> L-tryptophan
- Pi -> glutamate cysteine ligase modifier subunit RNA
- ADP -> glutamate cysteine ligase modifier subunit RNA

Members (7): Nfe2l2, Slc3a2, Atf4, Slc7a5, Slc1a5, Keap1, Slc7a11

Compounds: Pi, L-leucine, ROS, cysteine, L-Isoleucine, L-tyrosine, L-Valine, L-tryptophan, L-threonine, L-alanine, L-glutamine, L-asparagine, ADP, L-cysteine

Notes on components:
- Pi: Assuming this is Phosphate ion
References:
- Wilmes A et al. (2013) Application of integrated transcriptomic, proteomic and metabolomic profiling for the delineation of mechanisms of drug induced cell stress. J Proteomics. PMID 23238060